Target: Ccdc89
Organism: Rattus norvegicus (translated from human by orthology)
Identifier: B2RZ86
Protein name: Coiled-coil domain-containing protein 89

Regulation collected from pathway and interaction resources:
Bmpr2 acts on Ccdc89 [HPRD, PhosphoPoint; PMID 15188402]
Binding partners, no direction known: Lrrc45 [HuRI, IntAct; PMID 32296183]